UDP-alpha-D-xylose biosynthesis in Neopipo cinnamomea

Class: Nucleotide-sugar biosynthesis. Proteins placed by automatic annotation (unreviewed entries).

Other members. Genes: Uxs1 (NEOCIN_R11262, A0A7K4R6K5)
